A KEGG organism pathway
Organism: Halalkalibacter krulwichiae (Prokaryotes > Bacteria > Bacilli > Halalkalibacter)
Derived from the reference map by orthology, which does not show that the pathway is active here.

Reactions:
L-Tyrosine => L-Tyrosyl-tRNA(Tyr). ATP + L-Tyrosine + tRNA(Tyr) <=> AMP + Diphosphate + L-Tyrosyl-tRNA(Tyr) (R02918, EC 6.1.1.1). Catalysed by tyrosyl-tRNA synthetase: tyrS_2 (BkAM31D_24510), tyrS_1 (BkAM31D_18905).
L-Alanine => L-Alanyl-tRNA. ATP + L-Alanine + tRNA(Ala) <=> AMP + Diphosphate + L-Alanyl-tRNA (R03038, EC 6.1.1.7). Catalysed by alanyl-tRNA synthetase: alaS_2 (BkAM31D_13010), alaS_1 (BkAM31D_04900).
L-Arginine => L-Arginyl-tRNA(Arg). ATP + L-Arginine + tRNA(Arg) <=> AMP + Diphosphate + L-Arginyl-tRNA(Arg) (R03646, EC 6.1.1.19). Catalysed by arginyl-tRNA synthetase: argS (BkAM31D_24695).
L-Asparagine => L-Asparaginyl-tRNA(Asn). ATP + L-Asparagine + tRNA(Asn) <=> AMP + Diphosphate + L-Asparaginyl-tRNA(Asn) (R03648, EC 6.1.1.22). Catalysed by asparaginyl-tRNA synthetase: asnS (BkAM31D_11205).
L-Asparaginyl-tRNA(Asn) => L-Aspartyl-tRNA(Asn). L-Asparaginyl-tRNA(Asn) + L-Glutamate + Orthophosphate + ADP <=> L-Aspartyl-tRNA(Asn) + L-Glutamine + ATP + H2O (R04212, EC 6.3.5.6). Catalysed by aspartyl-tRNA(Asn)/glutamyl-tRNA(Gln) amidotransferase subunit A: gatA_1 (BkAM31D_02100); aspartyl-tRNA(Asn)/glutamyl-tRNA(Gln) amidotransferase subunit B: gatB (BkAM31D_02105); aspartyl-tRNA(Asn)/glutamyl-tRNA(Gln) amidotransferase subunit C: gatC (BkAM31D_02095).
L-Cysteine => L-Cysteinyl-tRNA(Cys). ATP + L-Cysteine + tRNA(Cys) <=> AMP + Diphosphate + L-Cysteinyl-tRNA(Cys) (R03650, EC 6.1.1.16). Catalysed by cysteinyl-tRNA synthetase: cysS (BkAM31D_00615).
L-Glutamate => L-Glutamyl-tRNA(Gln). ATP + L-Glutamate + tRNA(Gln) <=> AMP + Diphosphate + L-Glutamyl-tRNA(Gln) (R03651, EC 6.1.1.24). Catalysed by nondiscriminating glutamyl-tRNA synthetase: gltX (BkAM31D_00600).
L-Glutamine => Glutaminyl-tRNA. ATP + L-Glutamine + tRNA(Gln) <=> AMP + Diphosphate + Glutaminyl-tRNA (R03652, EC 6.1.1.18). Catalysed by glutaminyl-tRNA synthetase: glnS (BkAM31D_02735).
Glutaminyl-tRNA => L-Glutamyl-tRNA(Gln). Glutaminyl-tRNA + L-Glutamate + Orthophosphate + ADP <=> L-Glutamyl-tRNA(Gln) + L-Glutamine + ATP + H2O (R03905, EC 6.3.5.7). Catalysed by aspartyl-tRNA(Asn)/glutamyl-tRNA(Gln) amidotransferase subunit A: gatA_1; aspartyl-tRNA(Asn)/glutamyl-tRNA(Gln) amidotransferase subunit B: gatB; aspartyl-tRNA(Asn)/glutamyl-tRNA(Gln) amidotransferase subunit C: gatC.
Glycine => Glycyl-tRNA(Gly). ATP + Glycine + tRNA(Gly) <=> AMP + Diphosphate + Glycyl-tRNA(Gly) (R03654, EC 6.1.1.14). Catalysed by glycyl-tRNA synthetase alpha chain: glyQ (BkAM31D_05415); glycyl-tRNA synthetase beta chain: glyS (BkAM31D_05420).
L-Histidine => L-Histidyl-tRNA(His). ATP + L-Histidine + tRNA(His) <=> AMP + Diphosphate + L-Histidyl-tRNA(His) (R03655, EC 6.1.1.21). Catalysed by histidyl-tRNA synthetase: hisS (BkAM31D_04775).
L-Isoleucine => L-Isoleucyl-tRNA(Ile). ATP + L-Isoleucine + tRNA(Ile) <=> AMP + Diphosphate + L-Isoleucyl-tRNA(Ile) (R03656, EC 6.1.1.5). Catalysed by isoleucyl-tRNA synthetase: ileS (BkAM31D_15155).
L-Leucine => L-Leucyl-tRNA. ATP + L-Leucine + tRNA(Leu) <=> AMP + Diphosphate + L-Leucyl-tRNA (R03657, EC 6.1.1.4). Catalysed by leucyl-tRNA synthetase: leuS (BkAM31D_19150).
L-Lysine => L-Lysyl-tRNA. ATP + L-Lysine + tRNA(Lys) <=> AMP + Diphosphate + L-Lysyl-tRNA (R03658, EC 6.1.1.6). Catalysed by lysyl-tRNA synthetase, class II: lysS (BkAM31D_00505).
L-Methionine => L-Methionyl-tRNA. ATP + L-Methionine + tRNA(Met) <=> AMP + Diphosphate + L-Methionyl-tRNA (R03659, EC 6.1.1.10). Catalysed by methionyl-tRNA synthetase: metG (BkAM31D_00260).
L-Methionyl-tRNA + 10-Formyltetrahydrofolate <=> Tetrahydrofolate + N-Formylmethionyl-tRNA (R03940, EC 2.1.2.9). Catalysed by methionyl-tRNA formyltransferase: fmt (BkAM31D_15025).
L-Phenylalanine => L-Phenylalanyl-tRNA(Phe). ATP + L-Phenylalanine + tRNA(Phe) <=> AMP + Diphosphate + L-Phenylalanyl-tRNA(Phe) (R03660, EC 6.1.1.20). Catalysed by phenylalanyl-tRNA synthetase alpha chain: pheS (BkAM31D_18490); phenylalanyl-tRNA synthetase beta chain: pheT (BkAM31D_18485).
L-Proline => L-Prolyl-tRNA(Pro). ATP + L-Proline + tRNA(Pro) <=> AMP + Diphosphate + L-Prolyl-tRNA(Pro) (R03661, EC 6.1.1.15). Catalysed by prolyl-tRNA synthetase: proS (BkAM31D_14600).
L-Serine => L-Seryl-tRNA(Ser). ATP + L-Serine + tRNA(Ser) <=> AMP + Diphosphate + L-Seryl-tRNA(Ser) (R03662, EC 6.1.1.11). Catalysed by seryl-tRNA synthetase: serS (BkAM31D_00090).
L-Threonine => L-Threonyl-tRNA(Thr). ATP + L-Threonine + tRNA(Thr) <=> AMP + Diphosphate + L-Threonyl-tRNA(Thr) (R03663, EC 6.1.1.3). Catalysed by threonyl-tRNA synthetase: thrS_1 (BkAM31D_18555).
L-Tryptophan => L-Tryptophanyl-tRNA(Trp). ATP + L-Tryptophan + tRNA(Trp) <=> AMP + Diphosphate + L-Tryptophanyl-tRNA(Trp) (R03664, EC 6.1.1.2). Catalysed by tryptophanyl-tRNA synthetase: trpS_2 (BkAM31D_23920).
L-Aspartate => L-Aspartyl-tRNA(Asp). tRNA(Asp) + L-Aspartate + ATP <=> L-Aspartyl-tRNA(Asp) + Diphosphate + AMP (R05577, EC 6.1.1.12). Catalysed by aspartyl-tRNA synthetase: aspS (BkAM31D_04780).
L-Glutamate => L-Glutamyl-tRNA(Glu). tRNA(Glu) + L-Glutamate + ATP <=> L-Glutamyl-tRNA(Glu) + Diphosphate + AMP (R05578, EC 6.1.1.24). Catalysed by nondiscriminating glutamyl-tRNA synthetase: gltX.
L-Serine => L-Seryl-tRNA(Sec). ATP + L-Serine + tRNA(Sec) <=> AMP + Diphosphate + L-Seryl-tRNA(Sec) (R08218, EC 6.1.1.11). Catalysed by seryl-tRNA synthetase: serS.

Other genes on the map:
BkAM31D_10190: tRNA-Ala [K14218]
BkAM31D_17180: tRNA-Ala [K14218]
BkAM31D_19500: tRNA-Ala [K14218]
BkAM31D_01870: tRNA-Ala [K14218]
BkAM31D_01445: tRNA-Ala [K14218]
BkAM31D_23745: tRNA-Ala [K14218]
BkAM31D_01020: tRNA-Ala [K14218]
BkAM31D_17140: tRNA-Arg [K14219]
BkAM31D_21120: tRNA-Arg [K14219]
BkAM31D_23715: tRNA-Arg [K14219]
BkAM31D_03785: tRNA-Arg [K14219]
BkAM31D_10250: tRNA-Arg [K14219]
BkAM31D_16755: tRNA-Arg [K14219]
BkAM31D_18315: tRNA-Arg [K14219]
BkAM31D_03710: tRNA-Asn [K14220]
BkAM31D_01385: tRNA-Asn [K14220]
BkAM31D_05610: tRNA-Asn [K14220]
BkAM31D_17125: tRNA-Asn [K14220]
BkAM31D_23695: tRNA-Asn [K14220]
BkAM31D_00975: tRNA-Asn [K14220]
BkAM31D_25235: tRNA-Asp [K14221]
BkAM31D_01405: tRNA-Asp [K14221]
BkAM31D_03735: tRNA-Asp [K14221]
BkAM31D_10210: tRNA-Asp [K14221]
BkAM31D_17165: tRNA-Asp [K14221]
BkAM31D_23675: tRNA-Asp [K14221]
BkAM31D_10240: tRNA-Cys [K14222]
BkAM31D_03775: tRNA-Cys [K14222]
BkAM31D_01005: tRNA-Gln [K14223]
BkAM31D_23730: tRNA-Gln [K14223]
BkAM31D_03765: tRNA-Gln [K14223]
BkAM31D_09175: tRNA-Gln [K14223]
BkAM31D_10230: tRNA-Gln [K14223]
BkAM31D_17150: tRNA-Gln [K14223]
BkAM31D_17215: tRNA-Gln [K14223]
BkAM31D_01395: tRNA-Glu [K14224]
BkAM31D_03720: tRNA-Glu [K14224]
BkAM31D_10275: tRNA-Glu [K14224]
BkAM31D_17115: tRNA-Glu [K14224]
BkAM31D_23690: tRNA-Glu [K14224]
BkAM31D_25240: tRNA-Glu [K14224]
BkAM31D_00985: tRNA-Glu [K14224]
BkAM31D_18320: tRNA-Gly [K14225]
BkAM31D_17135: tRNA-Gly [K14225]
BkAM31D_23725: tRNA-Gly [K14225]
BkAM31D_17145: tRNA-Gly [K14225]
BkAM31D_10260: tRNA-Gly [K14225]
BkAM31D_10235: tRNA-Gly [K14225]
BkAM31D_23705: tRNA-Gly [K14225]
BkAM31D_03770: tRNA-Gly [K14225]
BkAM31D_01015: tRNA-Gly [K14225]
BkAM31D_01425: tRNA-Gly [K14225]
BkAM31D_17155: tRNA-His [K14226]
BkAM31D_03760: tRNA-His [K14226]
BkAM31D_10225: tRNA-His [K14226]
BkAM31D_05620: tRNA-His [K14226]
BkAM31D_01865: tRNA-Ile [K14227]
BkAM31D_10265: tRNA-Ile [K14227]
BkAM31D_17130: tRNA-Ile [K14227]
BkAM31D_23700: tRNA-Ile [K14227]
BkAM31D_01440: tRNA-Ile [K14227]
BkAM31D_01430: tRNA-Ile [K14227]
BkAM31D_01410: tRNA-Leu [K14228]
BkAM31D_01415: tRNA-Leu [K14228]
BkAM31D_10145: tRNA-Leu [K14228]
BkAM31D_10295: tRNA-Leu [K14228]
BkAM31D_23660: tRNA-Leu [K14228]
BkAM31D_23720: tRNA-Leu [K14228]
BkAM31D_17105: tRNA-Leu [K14228]
BkAM31D_03790: tRNA-Leu [K14228]
BkAM31D_03780: tRNA-Leu [K14228]
BkAM31D_10245: tRNA-Leu [K14228]
BkAM31D_01010: tRNA-Lys [K14229]
BkAM31D_17110: tRNA-Lys [K14229]
BkAM31D_23665: tRNA-Lys [K14229]
BkAM31D_25245: tRNA-Lys [K14229]
BkAM31D_10290: tRNA-Lys [K14229]
BkAM31D_05615: tRNA-Met [K14230]
BkAM31D_05625: tRNA-Met [K14230]
BkAM31D_00390: tRNA-Met [K14230]
BkAM31D_13605: tRNA-Met [K14230]
BkAM31D_10195: tRNA-Met [K14230]
BkAM31D_10205: tRNA-Met [K14230]
BkAM31D_23680: tRNA-Met [K14230]
BkAM31D_23740: tRNA-Met [K14230]
BkAM31D_01485: tRNA-Met [K14230]
BkAM31D_03730: tRNA-Met [K14230]
BkAM31D_17170: tRNA-Met [K14230]
BkAM31D_23670: tRNA-Phe [K14231]
BkAM31D_25230: tRNA-Phe [K14231]
BkAM31D_03740: tRNA-Phe [K14231]
BkAM31D_01420: tRNA-Pro [K14232]
BkAM31D_10255: tRNA-Pro [K14232]
BkAM31D_23710: tRNA-Pro [K14232]
BkAM31D_10200: tRNA-Ser [K14233]
BkAM31D_00120: tRNA-Ser [K14233]
BkAM31D_01390: tRNA-Ser [K14233]
BkAM31D_03715: tRNA-Ser [K14233]
BkAM31D_23735: tRNA-Ser [K14233]
BkAM31D_17175: tRNA-Ser [K14233]
BkAM31D_17120: tRNA-Ser [K14233]
BkAM31D_05630: tRNA-Ser [K14233]
BkAM31D_10270: tRNA-Ser [K14233]
BkAM31D_00980: tRNA-Thr [K14234]
BkAM31D_02340: tRNA-Thr [K14234]
BkAM31D_25225: tRNA-Thr [K14234]
BkAM31D_00995: tRNA-Thr [K14234]
BkAM31D_03745: tRNA-Thr [K14234]
BkAM31D_10285: tRNA-Thr [K14234]
BkAM31D_10220: tRNA-Trp [K14235]
BkAM31D_03755: tRNA-Trp [K14235]
BkAM31D_17160: tRNA-Tyr [K14236]
BkAM31D_01000: tRNA-Tyr [K14236]
BkAM31D_03750: tRNA-Tyr [K14236]
BkAM31D_10215: tRNA-Tyr [K14236]
BkAM31D_10280: tRNA-Val [K14237]
BkAM31D_01400: tRNA-Val [K14237]
BkAM31D_03725: tRNA-Val [K14237]
BkAM31D_16750: tRNA-Val [K14237]
BkAM31D_23685: tRNA-Val [K14237]
BkAM31D_00990: tRNA-Val [K14237]
BkAM31D_13970: tRNA-Sec [K14238]

Name of this pathway: Aminoacyl-tRNA biosynthesis - Halalkalibacter krulwichiae
KEGG pathway bkw00970
Class: Genetic Information Processing > Translation
